Iron-sulfur cluster biosynthesis in Chondromyces apiculatus DSM 436

Class: Cofactor biosynthesis. Proteins placed by automatic annotation (unreviewed entries).

Member: cysteine desulfurase (EC 2.8.1.7). Genes: iscS (CAP_5768, A0A017T1X1)
  (sulfur carrier)-H + L-cysteine = (sulfur carrier)-SH + L-alanine [RHEA:43892]
